# Cell wall organisation > hemicellulose > xylan > biosynthesis > xylosyltransferase activities > xylosyltransferase (IRX9)

Organism: Brassica oleracea
Source: MapMan bin assignment (PLAZA 5.0)

Genes assigned to this bin (4):
- BolC4t28066H
- BolC7t42273H
- BolC3t19691H
- BolC4t22679H

Identifier: 21.2.2.1.3.1
Parent bin: Cell wall organisation > hemicellulose > xylan > biosynthesis > xylosyltransferase activities
